Erythritol degradation in Roseobacter cerasinus

Class: Carbohydrate metabolism. Proteins placed by automatic annotation (unreviewed entries).

Member: L-erythrulose-1-phosphate isomerase (EC 5.3.1.33). Genes: cbbJ (So717_17050, A0A640VQK3)
  L-erythrulose 1-phosphate = D-erythrulose 4-phosphate [RHEA:49588]
